# Itpkb
Organism: Mus musculus (translated from human by orthology)
Evidence: text mining, prediction, high-throughput screens or automatic expansion of pathway diagrams; not curated as such by hand
Identifier: B2RXC2

Text-mined or predicted regulation:
Camk2g (Calcium/calmodulin-dependent protein kinase type II subunit gamma) acts on Itpkb [REACH; PMID 35039634]
Transcription factors without a cited paper, each regulates transcription of Itpkb: Ascl1, Bcl6, Bhlhe22, Bhlhe40, Ebf1, Esrra, Irf4, Lyl1, Maf, Mbd2, Mef2a, Myb, Nfkb1, Nfkb2, Nr4a1, Pax5, Pgr, Rbpj, Rela, Relb, Runx1, Spib, Tbx21, Tcf3, Terf1, Terf2, Zzz3 [ReMap, DoRothEA confidence D]; Bach2, Fli1 [ARACNe-GTEx, ReMap, DoRothEA confidence C]; Cebpa, Ctcf, E2f4, Egr1, Esr1, Fos, Foxa1, Gata2, Tal1, Tfap2c [PAZAR, DoRothEA confidence D]; Ets1 [ARACNe-GTEx, PAZAR, DoRothEA confidence D]; Mitf, Prdm14, Spi1, Znf263 [PAZAR, ReMap, DoRothEA confidence B]